Pathway: Photosynthesis - Microcystis panniformis
KEGG pathway mpk00195
Organism: Microcystis panniformis (Prokaryotes > Bacteria > Cyanobacteriota > Microcystis)
The steps and any description are KEGG's general ones. This genome's genes are matched to them by orthology.
Class: Metabolism > Energy metabolism

Photosynthesis in green plants and specialized bacteria is the process of utilizing light energy to synthesize organic compounds from carbon dioxide and water. It consists of the light dependent part (light reaction) and the light independent part (dark reaction, carbon fixation). The light reaction takes place in thylakoid, a membrane-bound compartment inside chloroplasts and cyanobacteria. The light energy is used by photosystems I and II to generate proton motive force and reducing power (NADPH or NADH). The proton motive force is used by ATP synthase to generate ATP, essentially in the same way as the mitochondrial respiratory chain. The supplies of ATP and NAD(P)H are then used to fix carbon dioxide.

## Reactions
- Plastoquinol + Oxidized plastocyanin => Plastoquinone + Reduced plastocyanin. Plastoquinol + 2 Oxidized plastocyanin + 2 H+ <=> Plastoquinone + 2 Reduced plastocyanin + 4 H+ (R03817, EC 7.1.1.6). Catalysed by cytochrome b6-f complex iron-sulfur subunit: VL20_5284.
- Plastoquinone + H2O => Plastoquinol + Oxygen. 2 H2O + 2 Plastoquinone + 4 hn <=> Oxygen + 2 Plastoquinol (R09503, EC 1.10.3.9). Catalysed by photosystem II P680 reaction center D1 protein: VL20_69, VL20_471, VL20_489, VL20_1424, VL20_2549; photosystem II P680 reaction center D2 protein: VL20_3753, VL20_4215.
- Reduced plastocyanin + Oxidized ferredoxin => Oxidized plastocyanin + Reduced ferredoxin. Reduced plastocyanin + Oxidized ferredoxin + hn <=> Oxidized plastocyanin + Reduced ferredoxin (R09542, EC 1.97.1.12). Catalysed by photosystem I P700 chlorophyll a apoprotein A1: VL20_3409; photosystem I P700 chlorophyll a apoprotein A2: VL20_3410; photosystem I iron-sulfur center: VL20_690.

## Other genes on the map
- VL20_3242: Photosystem II CP47 protein [K02704]
- VL20_3754: Photosystem II CP43 protein [K02705]
- VL20_3237: Cytochrome b559 alpha chain [K02707]
- VL20_3238: Cytochrome b559 beta chain [K02708]
- VL20_3267: Photosystem II 10 kDa phosphoprotein [K02709]
- VL20_1705: Photosystem II protein PsbI [K02710]
- VL20_3240: Photosystem II protein PsbJ [K02711]
- VL20_5886: Photosystem II protein PsbK [K02712]
- VL20_3239: Photosystem II protein PsbL [K02713]
- VL20_2536: Photosystem II manganese-stabilizing protein [K02716]
- VL20_4011: Photosystem II oxygen evolving complex protein PsbP [K02717]
- VL20_4850: Photosystem II 12 kDa extrinsic protein [K02719]
- VL20_3310: Photosystem II protein PsbV cytochrome c550 [K02720]
- VL20_1695: Photosystem II protein PsbX [K02722]
- VL20_5308: photosystem II protein [K02723]
- VL20_2029: Photosystem II protein PsbZ [K02724]
- VL20_3958: Photosystem II protein Psb27 [K08902]
- VL20_6403: Photosystem II 13 kDa protein Psb28 [K08903]
- VL20_4365: Photosystem II 13 kDa protein Psb28 [K08904]
- VL20_3973: photosystem I subunit II [K02692]
- VL20_1749: photosystem I subunit IV [K02693]
- VL20_3383: photosystem I subunit III precursor plastocyanin docking protein [K02694]
- VL20_2591: photosystem I subunit VIII [K02696]
- VL20_3384: photosystem I subunit IX [K02697]
- VL20_1724: photosystem I subunit X (PsaK PsaK1) [K02698]
- VL20_4222: alternative photosystem I reaction center subunit X [K02698]
- VL20_2590: photosystem I subunit XI [K02699]
- VL20_4458: Cytochrome b6-f complex subunit apocytochrome [K02634]
- VL20_3195: Cytochrome b6-f complex subunit cytochrome b6 [K02635]
- VL20_3196: Cytochrome b6-f complex subunit IV [K02637]
- VL20_5990: Cytochrome b6-f complex subunit V [K02640]
- VL20_4364: PetM of cytochrome b6f complex subunit 7 [K02643]
- VL20_334: Plastocyanin [K02638]
- VL20_4155: soluble [2Fe-2S] ferredoxin [K02639]
- VL20_4852: soluble [2Fe-2S] ferredoxin [K02639]
- VL20_3748: soluble [2Fe-2S] ferredoxin [K02639]
- VL20_2737: soluble [2Fe-2S] ferredoxin [K02639]
- VL20_1952: Ferredoxin-NADP(+) reductase [K02641; EC 1.18.1.2]
- VL20_333: Cytochrome C553 (soluble cytochrome f) [K08906]
- VL20_6181: ATP synthase epsilon chain [K02114]
- VL20_6180: ATP synthase beta chain [K02112; EC 7.1.2.2, 7.2.2.1]
- VL20_2965: ATP synthase gamma chain [K02115]
- VL20_2964: ATP synthase alpha chain [K02111; EC 7.1.2.2, 7.2.2.1]
- VL20_2963: ATP synthase delta chain [K02113]
- VL20_2961: ATP synthase F0 sector subunit b' [K02109]
- VL20_2962: ATP synthase F0 sector subunit b [K02109]
- VL20_2960: ATP synthase F0 sector subunit c [K02110]
- VL20_2959: ATP synthase F0 sector subunit a [K02108]

## Modules complete in this genome
- F-type ATPase, prokaryotes and chloroplasts (M00157)
- Photosystem II (M00161)
- Photosystem I (M00163)
